Organism: Mycolicibacterium rhodesiae. Proteins placed by automatic annotation (unreviewed entries).

Member. Genes: BST42_01135 (A0A1X0J6B2)
  C-terminal L-cysteinyl-[HypE protein] + carbamoyl phosphate + ATP + H2O = C-terminal S-carboxamide-L-cysteinyl-[HypE protein] + AMP + phosphate + diphosphate + H(+) [RHEA:55636]

Pathway: [NiFe] hydrogenase maturation (protein modification) in Mycolicibacterium rhodesiae.
